Organism: Gloeocapsopsis dulcis AAB1 = 1H9. Proteins placed by automatic annotation (unreviewed entries).

Sub-pathway: chorismate from D-erythrose 4-phosphate and phosphoenolpyruvate
Step 1 of 7: 3-deoxy-7-phosphoheptulonate synthase (EC 2.5.1.54). Genes: BWI75_00160 (A0A6N8FR19)
  D-erythrose 4-phosphate + phosphoenolpyruvate + H2O = 7-phospho-2-dehydro-3-deoxy-D-arabino-heptonate + phosphate [RHEA:14717]
Step 2 of 7: 3-dehydroquinate synthase (EC 4.2.3.4). Genes: aroB (BWI75_02240, A0A6N8FPD8)
  7-phospho-2-dehydro-3-deoxy-D-arabino-heptonate = 3-dehydroquinate + phosphate [RHEA:21968]
Step 3 of 7: 3-dehydroquinate dehydratase (EC 4.2.1.10). Genes: aroQ (BWI75_01840, A0A6N8FPD4)
  3-dehydroquinate = 3-dehydroshikimate + H2O [RHEA:21096]
Step 4 of 7: shikimate dehydrogenase (NADP(+)) (EC 1.1.1.25). Genes: aroE (BWI75_18035, A0A6N8G1C8)
  shikimate + NADP(+) = 3-dehydroshikimate + NADPH + H(+) [RHEA:17737]
Step 5 of 7: shikimate kinase (EC 2.7.1.71). Genes: aroK (BWI75_01740, A0A6N8FQL8)
  shikimate + ATP = 3-phosphoshikimate + ADP + H(+) [RHEA:13121]
Step 6 of 7: 3-phosphoshikimate 1-carboxyvinyltransferase (EC 2.5.1.19). Genes: aroA (BWI75_08855, A0A6N8FUK2)
  3-phosphoshikimate + phosphoenolpyruvate = 5-O-(1-carboxyvinyl)-3-phosphoshikimate + phosphate [RHEA:21256]
Step 7 of 7: chorismate synthase (EC 4.2.3.5). Genes: aroC (BWI75_17155, A0A6N8FXZ6)
  5-O-(1-carboxyvinyl)-3-phosphoshikimate = chorismate + phosphate [RHEA:21020]

Pathway: chorismate biosynthesis (metabolic intermediate biosynthesis) in Gloeocapsopsis dulcis AAB1 = 1H9.
